Phosphatidylglycerol biosynthesis in Neisseria sicca ATCC 29256

Class: Phospholipid metabolism. Proteins placed by automatic annotation (unreviewed entries).

Sub-pathway: phosphatidylglycerol from CDP-diacylglycerol
Step 2 of 2: phosphatidylglycerophosphatase (EC 3.1.3.27). Genes: pgpA (NEISICOT_02271, C6M6W8)
  a 1,2-diacyl-sn-glycero-3-phospho-(1'-sn-glycero-3'-phosphate) + H2O = a 1,2-diacyl-sn-glycero-3-phospho-(1'-sn-glycerol) + phosphate [RHEA:33751]
